One subsystem of AGORA2 Pyramidobacter piscolens W5455, a genome-scale metabolic model of Pyramidobacter piscolens W5455, version 2.01: 14 reactions and 8 genes.
Reactions are grouped by the subsystem they have in other AGORA2 strains.

1. acyl-CoA dehydrogenase (Isobutiryl-CoA), EC 1.3.8.1
   2 isobutyryl-CoA(4-) + O2 -> 2 2-Methylprop-2-enoyl-CoA + 2 H2O  (cytoplasm)
   Genes: g.1034.peg.427
   MetaNetX MNXR428

2. dihydroxy-acid dehydratase (2,3-dihydroxy-3-methylbutanoate), EC 4.2.1.9
   (R)-2,3-Dihydroxy-3-methylbutanoate -> 3-methyl-2-oxobutanoate + H2O  (cytoplasm)
   Genes: 352165.3.274.peg
   MetaNetX MNXR68691

3. Dihydroxy-acid dehydratase (2,3-dihydroxy-3-methylpentanoate), EC 4.2.1.9
   (R)-2,3-Dihydroxy-3-methylpentanoate -> 3-methyl-2-oxopentanoate + H2O  (cytoplasm)
   Genes: 352165.3.274.peg
   MetaNetX MNXR79704

4. 2-oxoisovalerate dehydrogenase (acylating; 3-methyl-2-oxopentanoate), EC 1.2.1.25
   3-methyl-2-oxopentanoate + CoA + NAD+ -> 2-methylbutanoyl-CoA(4-) + CO2 + NADH  (cytoplasm)
   MetaNetX MNXR79602

5. (S)-2-methylbutanoyl-CoA:oxygen 2,3-oxidoreductase, EC 1.3.8.1
   2 2-methylbutanoyl-CoA(4-) + O2 -> 2 2-methylcrotonoyl-CoA(4-) + 2 H2O  (cytoplasm)
   Genes: g.1034.peg.427
   MetaNetX MNXR79601

6. 3-isopropylmalate dehydratase, EC 4.2.1.33
   3-Carboxy-2-hydroxy-4-methylpentanoate <-> 2-Isopropylmaleate + H2O  (cytoplasm)
   Genes: 352165.3.1400_15.peg or 352165.3.2166_15.peg or 352165.3.2167_16.peg
   MetaNetX MNXR3134

7. 2-isopropylmalate hydratase, EC 4.2.1.33
   2-Isopropylmaleate + H2O <-> 3-Carboxy-3-hydroxy-4-methylpentanoate  (cytoplasm)
   Genes: 352165.3.1400_15.peg or 352165.3.2166_15.peg or 352165.3.2167_16.peg
   MetaNetX MNXR3133

8. Leucine oxidation by gut bacteria
   2 H2O + 3 L-leucine -> CO2 + 2 Isocaproate + Isovalerate, 3-Methylbutanoate + 3 Ammonium  (cytoplasm)

9. Leucine Transaminase, EC 2.6.1.42, 2.6.1.6, 2.6.1.67
   2-Oxoglutarate + L-leucine <-> 4-methyl-2-oxopentanoate + L-glutamate  (cytoplasm)
   Rhea 18324; KEGG R01090; MetaNetX MNXR96229

10. 2-oxoisovalerate dehydrogenase (acylating; 4-methyl-2-oxopentaoate), EC 1.2.1.25
   4-methyl-2-oxopentanoate + CoA + NAD+ <-> CO2 + Isovaleryl-CoA + NADH  (cytoplasm)
   MetaNetX MNXR3955

11. 2-Methylacetyl-CoA thiolase, EC 2.3.1.16
   2-methylacetoacetyl-CoA(4-) + CoA -> Acetyl-CoA + Propanoyl-CoA  (cytoplasm)
   Genes: g.1034.peg.645
   MetaNetX MNXR342

12. Methylmalonyl Coenzyme A Decarboxylase, EC 4.1.1.9
   H+ + (S)-methylmalonyl-CoA(5-) -> CO2 + Propanoyl-CoA  (cytoplasm)
   MetaNetX MNXR74464

13. 3-oxoacid CoA-transferase (Succinyl-CoA: acetoacetate), EC 2.8.3.5
   Acetoacetate + Succinyl-CoA -> Acetoacetyl-CoA + Succinate  (cytoplasm)
   Genes: g.1034.peg.525 and g.1034.peg.325

14. Valine oxidation by gut bacteria
   4 H2O + 5 L-valine -> CO2 + H+ + 6 Isobutyrate, 2-Methylpropanoate + 5 Ammonium  (cytoplasm)

Genes: g.1034.peg.427, 352165.3.274.peg, 352165.3.1400_15.peg, 352165.3.2166_15.peg, 352165.3.2167_16.peg, g.1034.peg.645, g.1034.peg.525, g.1034.peg.325

Subsystem: Valine, leucine, and isoleucine metabolism